Organism: Microvirga tunisiensis. Proteins placed by automatic annotation (unreviewed entries).

Other members. Genes: FS320_09295 (A0A5N7MEV7)

Pathway: purine nucleoside salvage (purine metabolism) in Microvirga tunisiensis.
